Chloroalkane and chloroalkene degradation in unclassified Clostridiales 2 (metagenomic species pangenome msp_1288)
Subsystem of Gut microbiome atlas model msp_1288, a genome-scale metabolic model of unclassified Clostridiales 2 (metagenomic species pangenome msp_1288). It holds 6 reactions.
The model file names no subsystems; reactions are grouped by the subsystem or pathway that their identifiers have in BiGG, VMH, KEGG or MetaCyc, so a group may be only a fragment of its pathway.

1. Chloroacetaldehyde:NAD+ oxidoreductase (rxn03598), EC 1.2.1.3
   H2O + NAD + 2-Chloroethanal => NADH + 2 H+ + Chloroacetic acid  (cytosol)

2. rxn06926, EC 1.18.6.1
   H2O + ATP + H+ + Ethyne + Reducedferredoxin <=> ADP + Phosphate + Ethylene + Oxidizedferredoxin  (cytosol)

3. trans-3-Chloro-2-propene-1-ol:NAD+ oxidoreductase (rxn14054), EC 1.1.1.1
   NAD + trans-3-Chloro-2-propene-1-ol <=> NADH + H+ + 3-Chloroallyl aldehyde  (cytosol)

4. rxn03552, EC 1.2.1.3
   H2O + 3-Chloroallyl aldehyde => 3 H+ + trans-3-Chloroacrylic acid  (cytosol)

5. cis-3-Chloro-2-propene-1-ol:NAD+ oxidoreductase (rxn14089), EC 1.1.1.1
   NAD + cis-3-Chloro-2-propene-1-ol <=> NADH + H+ + cis-3-Chloroallyl aldehyde  (cytosol)

6. rxn06890, EC 1.2.1.3
   H2O + cis-3-Chloroallyl aldehyde => 3 H+ + cis-3-Chloroacrylic acid  (cytosol)